# Oxidative phosphorylation - Xenorhabdus poinarii
KEGG pathway xpo00190
Organism: Xenorhabdus poinarii (Prokaryotes > Bacteria > Enterobacteria > Xenorhabdus)
Genes are placed on KEGG's reference pathway by orthology. The organism may not use every step.
Class: Metabolism > Energy metabolism

## Reactions
- Succinate + Quinone => Fumarate + Hydroquinone. Quinone + Succinate <=> Hydroquinone + Fumarate (R02164, EC 1.3.5.1). Catalysed by succinate dehydrogenase flavoprotein subunit: sdhA (XPG1_2361); succinate dehydrogenase iron-sulfur subunit: sdhB (XPG1_2360); succinate dehydrogenase cytochrome b subunit: sdhC (XPG1_2363); succinate dehydrogenase membrane anchor subunit: sdhD (XPG1_2362); succinate dehydrogenase flavoprotein subunit: frdA (XPG1_3044); succinate dehydrogenase iron-sulfur subunit: frdB (XPG1_3045); succinate dehydrogenase subunit C: frdC (XPG1_3046); succinate dehydrogenase subunit D: frdD (XPG1_3047).
- Ubiquinone + NADH + H+ => Ubiquinol + NAD+. Ubiquinone + NADH + H+ + 4 H+ <=> Ubiquinol + NAD+ + 4 H+ (R11945, EC 7.1.1.2). Catalysed by NADH-quinone oxidoreductase subunit A: nuoA (XPG1_1230); NADH-quinone oxidoreductase subunit B: nuoB (XPG1_1231); NADH-quinone oxidoreductase subunit E: nuoE (XPG1_1233); NADH-quinone oxidoreductase subunit F: nuoF (XPG1_1234); NADH-quinone oxidoreductase subunit G: nuoG (XPG1_1235); NADH-quinone oxidoreductase subunit H: nuoH (XPG1_1236); NADH-quinone oxidoreductase subunit I: nuoI (XPG1_1237); NADH-quinone oxidoreductase subunit J: nuoJ (XPG1_1238); NADH-quinone oxidoreductase subunit K: nuoK (XPG1_1239); NADH-quinone oxidoreductase subunit L: nuoL (XPG1_1240); NADH-quinone oxidoreductase subunit M: nuoM (XPG1_1241); NADH-quinone oxidoreductase subunit N: nuoN (XPG1_1242); NADH-quinone oxidoreductase subunit C/D: nuoC (XPG1_1232).

## Other genes on the map
- ndh (XPG1_1330): NADH dehydrogenase [K03885; EC 1.6.5.9]
- cyoE (XPG1_0453): Protoheme IX farnesyltransferase [K02257; EC 2.5.1.141]
- cyoD (XPG1_0454): Cytochrome o ubiquinol oxidase protein CyoD [K02300]
- cyoC (XPG1_0455): Cytochrome o ubiquinol oxidase subunit 3 [K02299]
- cyoB (XPG1_0456): Ubiquinol oxidase subunit 1 [K02298; EC 7.1.1.3]
- cyoA (XPG1_0457): Ubiquinol oxidase subunit 2 [K02297; EC 7.1.1.3]
- cioA (XPG1_1908): Ubiquinol oxidase subunit I, cyanide insensitive [K00425; EC 7.1.1.7]
- cydA (XPG1_2355): Cytochrome d ubiquinol oxidase subunit 1 [K00425; EC 7.1.1.7]
- cioB (XPG1_1909): Ubiquinol oxidase subunit II, cyanide insensitive [K00426; EC 7.1.1.7]
- cydB (XPG1_2354): Cytochrome d ubiquinol oxidase subunit 2 [K00426; EC 7.1.1.7]
- ybgT (XPG1_CDS2277925R): YbgT [K00424; EC 7.1.1.7]
- atpA (XPG1_0017): ATP synthase subunit alpha [K02111; EC 7.1.2.2, 7.2.2.1]
- atpD (XPG1_0015): ATP synthase subunit beta [K02112; EC 7.1.2.2, 7.2.2.1]
- atpG (XPG1_0016): ATP synthase gamma chain [K02115]
- atpH (XPG1_0018): ATP synthase subunit delta [K02113]
- atpC (XPG1_0014): ATP synthase epsilon chain [K02114]
- atpB (XPG1_0021): ATP synthase subunit a [K02108]
- atpF (XPG1_0019): ATP synthase subunit b [K02109]
- atpE (XPG1_0020): ATP synthase subunit c [K02110]
- ppa (XPG1_3414): Inorganic pyrophosphatase [K01507; EC 3.6.1.1]
- ppk (XPG1_1450): Polyphosphate kinase [K00937; EC 2.7.4.1]

## Modules complete in this genome
- Fumarate reductase, prokaryotes (M00150)
- Cytochrome bd ubiquinol oxidase (M00153)
- NADH:quinone oxidoreductase, prokaryotes (M00144)
- Succinate dehydrogenase, prokaryotes (M00149)
- Cytochrome o ubiquinol oxidase (M00417)
- F-type ATPase, prokaryotes and chloroplasts (M00157)
